One subsystem of AGORA2 Dermacoccus nishinomiyaensis DSM 20448, a genome-scale metabolic model of Dermacoccus nishinomiyaensis DSM 20448, version 2.01: 4 reactions and 3 genes.

1. Myo-inositol-1-phosphate isomerase, EC 5.5.1.4
   1D-myo-inositol 1-phosphate(2-) <=> D-Glucose 6-phosphate  (cytosol)
   Genes: g.244937.CDS.782

2. Myo-Inositol 1-Phosphatase, EC 3.1.3.25
   H2O + 1D-myo-inositol 1-phosphate(2-) => myo-inositol + phosphate  (cytosol)
   Genes: g.244937.CDS.1077 or g.244937.CDS.2827

3. Myo-Inositol 3-Phosphatase, EC 3.1.3.25
   H2O + 1D-myo-inositol 3-phosphate(2-) => myo-inositol + phosphate  (cytosol)
   Genes: g.244937.CDS.2827 or g.244937.CDS.1077

4. Myo-Inositol 4-Phosphatase, EC 3.1.3.25
   H2O + 1D-myo-inositol 4-phosphate(2-) => myo-inositol + phosphate  (cytosol)
   Genes: g.244937.CDS.1077 or g.244937.CDS.2827

Genes: g.244937.CDS.782, g.244937.CDS.1077, g.244937.CDS.2827

Subsystem: Inositol phosphate metabolism